Pathway: Amino sugar and nucleotide sugar metabolism - Aurantiacibacter atlanticus
KEGG pathway ery00520
Organism: Aurantiacibacter atlanticus (Prokaryotes > Bacteria > Alphaproteobacteria > Aurantiacibacter)
The steps and any description are KEGG's general ones. This genome's genes are matched to them by orthology.
Class: Metabolism > Glycan biosynthesis and metabolism

UDP-MurNAc biosynthesis, Fru-6P => UDP-MurNAc (module M00995, complete in this genome)
Step 1: D-Fructose 6-phosphate => D-Glucosamine 6-phosphate. L-Glutamine + D-Fructose 6-phosphate <=> L-Glutamate + D-Glucosamine 6-phosphate (R00768, EC 2.6.1.16). Catalysed by glutamine---fructose-6-phosphate transaminase (isomerizing): CP97_11365.
Step 2: D-Glucosamine 6-phosphate <=> alpha-D-Glucosamine 1-phosphate. alpha-D-Glucosamine 1-phosphate <=> D-Glucosamine 6-phosphate (R02060, EC 5.4.2.10). Catalysed by phosphoglucosamine mutase: CP97_04465.
Step 3: alpha-D-Glucosamine 1-phosphate => N-Acetyl-alpha-D-glucosamine 1-phosphate. Acetyl-CoA + alpha-D-Glucosamine 1-phosphate <=> CoA + N-Acetyl-alpha-D-glucosamine 1-phosphate (R05332, EC 2.3.1.157). Catalysed by bifunctional UDP-N-acetylglucosamine pyrophosphorylase / glucosamine-1-phosphate N-acetyltransferase: CP97_11375.
Step 4: N-Acetyl-alpha-D-glucosamine 1-phosphate => UDP-N-acetyl-alpha-D-glucosamine. UTP + N-Acetyl-alpha-D-glucosamine 1-phosphate <=> Diphosphate + UDP-N-acetyl-alpha-D-glucosamine (R00416, EC 2.7.7.23). Catalysed by bifunctional UDP-N-acetylglucosamine pyrophosphorylase / glucosamine-1-phosphate N-acetyltransferase: CP97_11375.
Step 5: UDP-N-acetyl-alpha-D-glucosamine => UDP-N-acetyl-3-(1-carboxyvinyl)-D-glucosamine. Phosphoenolpyruvate + UDP-N-acetyl-alpha-D-glucosamine <=> UDP-N-acetyl-3-(1-carboxyvinyl)-D-glucosamine + Orthophosphate (R00660, EC 2.5.1.7). Catalysed by UDP-N-acetylglucosamine 1-carboxyvinyltransferase: CP97_09120.
Step 6: UDP-N-acetyl-3-(1-carboxyvinyl)-D-glucosamine => UDP-N-acetylmuramate. UDP-N-acetylmuramate + NAD+ <=> UDP-N-acetyl-3-(1-carboxyvinyl)-D-glucosamine + NADH + H+ (R03191, EC 1.3.1.98). Catalysed by UDP-N-acetylmuramate dehydrogenase: CP97_12090. Alternatively: UDP-N-acetylmuramate + NADP+ <=> UDP-N-acetyl-3-(1-carboxyvinyl)-D-glucosamine + NADPH + H+ (R03192, EC 1.3.1.98). Catalysed by UDP-N-acetylmuramate dehydrogenase: CP97_12090.

UDP-Glc biosynthesis, Glc => UDP-Glc (module M00549, complete in this genome)
Step 1: alpha-D-Glucose => alpha-D-Glucose 6-phosphate. ATP + alpha-D-Glucose <=> ADP + alpha-D-Glucose 6-phosphate (R01786, EC 2.7.1.2). Catalysed by glucokinase: CP97_04945.
Step 2: alpha-D-Glucose 6-phosphate <=> D-Glucose 1-phosphate. D-Glucose 1-phosphate <=> alpha-D-Glucose 6-phosphate (R00959, EC 5.4.2.2). Catalysed by phosphoglucomutase: CP97_05740.
Step 3: D-Glucose 1-phosphate <=> UDP-glucose. UTP + D-Glucose 1-phosphate <=> Diphosphate + UDP-glucose (R00289, EC 2.7.7.9). Catalysed by UTP--glucose-1-phosphate uridylyltransferase: CP97_01520.

GDP-Man biosynthesis, Fru-6P => GDP-Man (module M01000, complete in this genome)
Step 1: D-Fructose 6-phosphate <=> D-Mannose 6-phosphate. D-Mannose 6-phosphate <=> D-Fructose 6-phosphate (R00772, EC 5.3.1.8). Catalysed by mannose-6-phosphate isomerase: CP97_03955.
Step 2: D-Mannose 6-phosphate <=> D-Mannose 1-phosphate (R01818, EC 5.4.2.8). Catalysed by phosphomannomutase: CP97_02670.
Step 3: D-Mannose 1-phosphate <=> GDP-mannose. GTP + D-Mannose 1-phosphate <=> Diphosphate + GDP-mannose (R00885, EC 2.7.7.13). Catalysed by mannose-1-phosphate guanylyltransferase: CP97_13835.

UDP-GlcA/GalA biosynthesis, UDP-Glc => UDP-GlcA => UDP-GalA (module M00999, complete in this genome)
Step 1: UDP-glucose => UDP-glucuronate. UDP-glucose + H2O + 2 NAD+ <=> UDP-glucuronate + 2 NADH + 2 H+ (R00286, EC 1.1.1.22). Catalysed by UDPglucose 6-dehydrogenase: CP97_11960.
Step 2: UDP-glucuronate <=> UDP-D-galacturonate (R01385, EC 5.1.3.6). Catalysed by UDP-glucuronate 4-epimerase: CP97_08175.

UDP-MurNAc biosynthesis, anhMurNAc => UDP-MurNAc (module M00996, partly present)
Step 1: 1,6-Anhydro-N-acetyl-beta-muramate => N-Acetylmuramic acid 6-phosphate. Reaction R12755. No gene is listed for this step.
Step 2: N-Acetylmuramic acid 6-phosphate => N-Acetylmuramate. Reaction R11785. No gene is listed for this step.
Step 3: N-Acetylmuramate => N-Acetylmuramic acid alpha-1-phosphate. N-Acetylmuramate + ATP <=> N-Acetylmuramic acid alpha-1-phosphate + ADP (R11024, EC 2.7.1.221). Catalysed by N-acetylmuramate 1-kinase: CP97_09145.
Step 4: N-Acetylmuramic acid alpha-1-phosphate => UDP-N-acetylmuramate. N-Acetylmuramic acid alpha-1-phosphate + UTP <=> UDP-N-acetylmuramate + Diphosphate (R11025, EC 2.7.7.99). Catalysed by N-acetyl-alpha-D-muramate 1-phosphate uridylyltransferase: CP97_09150.

Further reactions
UDP-glucose <=> UDP-alpha-D-galactose (R00291, EC 5.1.3.2). Catalysed by UDP-glucose 4-epimerase: CP97_04030, CP97_06155, CP97_12025.
UDP-N-acetyl-alpha-D-glucosamine <=> UDP-N-acetyl-D-mannosamine (R00420, EC 5.1.3.14). Catalysed by UDP-N-acetylglucosamine 2-epimerase (non-hydrolysing): CP97_08140.
N-Acetyl-D-glucosamine => N-Acetyl-alpha-D-glucosamine 1-phosphate. N-Acetyl-D-glucosamine + ATP <=> N-Acetyl-alpha-D-glucosamine 1-phosphate + ADP (R08968, EC 2.7.1.162, 2.7.1.-). Catalysed by N-acetylmuramate 1-kinase: CP97_09145.
Chitobiose => N-Acetyl-D-glucosamine. Chitobiose + H2O <=> 2 N-Acetyl-D-glucosamine (R00022, EC 3.2.1.52). Catalysed by beta-N-acetylhexosaminidase: CP97_12305.
alpha-D-Glucose 6-phosphate <=> beta-D-Fructose 6-phosphate (R02740, EC 5.3.1.9). Catalysed by glucose-6-phosphate isomerase: CP97_09000.
alpha-D-Glucose 6-phosphate <=> D-Fructose 6-phosphate (R13199, EC 5.3.1.9). Catalysed by glucose-6-phosphate isomerase: CP97_09000.
D-Glucose 1-phosphate <=> CDP-glucose. CTP + D-Glucose 1-phosphate <=> Diphosphate + CDP-glucose (R00956, EC 2.7.7.33). Catalysed by glucose-1-phosphate cytidylyltransferase: CP97_06135.
D-Mannose => D-Mannose 6-phosphate. Protein N(pi)-phospho-L-histidine + D-Mannose <=> Protein histidine + D-Mannose 6-phosphate (R02630, EC 2.7.1.191). Catalysed by mannose PTS system EIIA component: CP97_11120.

Other genes on the map
CP97_08145: ndp-n-acetyl-d-galactosaminuronic acid dehydrogenase [K02472; EC 1.1.1.336]
CP97_06140: hypothetical protein [K01709; EC 4.2.1.45]
CP97_06145: hypothetical protein [K12452; EC 1.17.1.1]

Modules complete in this genome
UDP-Glc biosynthesis, Glc => UDP-Glc (M00549)
UDP-GlcNAc biosynthesis, prokaryotes, Fru-6P => UDP-GlcNAc (M00909)
UDP-MurNAc biosynthesis, Fru-6P => UDP-MurNAc (M00995)
UDP-GlcA/GalA biosynthesis, UDP-Glc => UDP-GlcA => UDP-GalA (M00999)
GDP-Man biosynthesis, Fru-6P => GDP-Man (M01000)
